Pathway: Protein processing in endoplasmic reticulum - Rodentibacter haemolyticus
KEGG pathway rhae04141
Organism: Rodentibacter haemolyticus (Prokaryotes > Bacteria > other Gammaproteobacteria > Rodentibacter)
Genes are placed on KEGG's reference pathway by orthology. The organism may not use every step.
Only part of this genome's gene assignments is listed here.
Class: Genetic Information Processing > Folding, sorting and degradation

Genes
* htpG (IHV77_10330): molecular chaperone HtpG [K04079]
